Glucosinolate biosynthesis in Takifugu rubripes
Subsystem of Path2Models BMID000000141467, a genome-scale metabolic model of Takifugu rubripes. It holds 3 reactions and 2 genes.
The model assigns no subsystems; reactions are grouped by the KEGG pathway of their KEGG reaction, so a group may be only a fragment of its pathway. Arrows are two-way because the pipeline did not curate directions.

reaction | equation | compartment | EC | gene rule | PMID
L-Valine:2-oxoglutarate aminotransferase | 3-methyl-2-oxobutanoate + L-glutamate <-> L-valine zwitterion + 2-oxoglutarate | intracellular | 2.6.1.42, 2.6.1.6 | bcat2 | -
L-Isoleucine:2-oxoglutarate aminotransferase | 2-oxoglutarate + L-isoleucine zwitterion <-> (S)-3-methyl-2-oxovalerate + L-glutamate | intracellular | 2.6.1.42, 2.6.1.67 | bcat2 or LOC101072153 | -
L-Leucine:2-oxoglutarate aminotransferase | 4-methyl-2-oxopentanoate + L-glutamate <-> L-leucine zwitterion + 2-oxoglutarate | intracellular | 2.6.1.42, 2.6.1.6, 2.6.1.67 | bcat2 | -